L-valine degradation in Drosophila kikkawai

Class: Amino-acid degradation. Proteins placed by automatic annotation (unreviewed entries).

Member: 3-hydroxyisobutyrate dehydrogenase (EC 1.1.1.31). Genes: LOC108082622 (A0A6P4JDK7)
  3-hydroxy-2-methylpropanoate + NAD(+) = 2-methyl-3-oxopropanoate + NADH + H(+) [RHEA:17681]
Member: 3-hydroxyisobutyryl-CoA hydrolase (EC 3.1.2.4). Genes: Hibch (A0A6P4IRF5)
  3-hydroxy-2-methylpropanoyl-CoA + H2O = 3-hydroxy-2-methylpropanoate + CoA + H(+) [RHEA:20888]
